# Chlorocyclohexane and chlorobenzene degradation - Streptomyces decoyicus
KEGG pathway sdw00361
Organism: Streptomyces decoyicus (Prokaryotes > Bacteria > Actinomycetota > Streptomyces)
The steps and any description are KEGG's general ones. This genome's genes are matched to them by orthology.
Class: Metabolism > Xenobiotics biodegradation and metabolism

[Reactions]
  2,5-Dichloro-carboxymethylenebut-2-en-4-olide => 2,5-Dichloro-4-oxohex-2-enedioate. 2,5-Dichloro-carboxymethylenebut-2-en-4-olide + H2O <=> 2,5-Dichloro-4-oxohex-2-enedioate (R06835, EC 3.1.1.45). Catalysed by carboxymethylenebutenolidase: K7C20_02595.
  Chloroacetic acid => Glycolate. Chloroacetic acid + H2O <=> Glycolate + Hydrochloric acid (R05287, EC 3.8.1.2). Catalysed by 2-haloacid dehalogenase: K7C20_00945.
  cis-2-Chloro-4-carboxymethylenebut-2-en-1,4-olide => 2-Chloromaleylacetate. cis-2-Chloro-4-carboxymethylenebut-2-en-1,4-olide + H2O <=> 2-Chloromaleylacetate (R05511, EC 3.1.1.45). Catalysed by carboxymethylenebutenolidase: K7C20_02595.
  trans-4-Carboxymethylenebut-2-en-4-olide => 2-Maleylacetate. trans-4-Carboxymethylenebut-2-en-4-olide + H2O <=> 2-Maleylacetate (R06838, EC 3.1.1.45). Catalysed by carboxymethylenebutenolidase: K7C20_02595.
  cis-4-Carboxymethylenebut-2-en-4-olide => 2-Maleylacetate. cis-4-Carboxymethylenebut-2-en-4-olide + H2O <=> 2-Maleylacetate (R03893, EC 3.1.1.45). Catalysed by carboxymethylenebutenolidase: K7C20_02595.
  Protoanemonin => cis-Acetylacrylate. Protoanemonin + H2O <=> cis-Acetylacrylate (R05510, EC 3.1.1.45). Catalysed by carboxymethylenebutenolidase: K7C20_02595.
  4-Chlorocatechol => 5-Chloro-2-hydroxymuconic semialdehyde. 4-Chlorocatechol + Oxygen <=> 5-Chloro-2-hydroxymuconic semialdehyde (R05406, EC 1.13.11.2). Catalysed by catechol 2,3-dioxygenase: K7C20_32240.
  2,3,5-Trichlorodienelactone => 2,3,5-Trichloromaleylacetate. 2,3,5-Trichlorodienelactone + H2O <=> 2,3,5-Trichloromaleylacetate (R09136, EC 3.1.1.45). Catalysed by carboxymethylenebutenolidase: K7C20_02595.
